Path2Models BMID000000140710: Terpenoid backbone biosynthesis
Organism: Shigella boydii serotype 18 (strain CDC 3083-94 / BS512)
16 reactions and 23 genes.
The model assigns no subsystems; reactions are grouped by the KEGG pathway of their KEGG reaction, so a group may be only a fragment of its pathway. Arrows are two-way because the pipeline did not curate directions.

1. Acetyl-CoA:acetyl-CoA C-acetyltransferase (MNXR341_i), EC 2.3.1.16, 2.3.1.9
   CoA + acetoacetyl-CoA(4-) <=> 2 acetyl-CoA(4-)  (intracellular)
   Genes: SbBS512_E3016
   KEGG R00238

2. 1-Deoxy-D-xylulose-5-phosphate pyruvate-lyase (carboxylating) (MNXR1819_i), EC 2.2.1.7
   H(+) + pyruvate + D-glyceraldehyde 3-phosphate <=> CO(2) + 1-deoxy-D-xylulose 5-phosphate(2-)  (intracellular)
   Genes: SbBS512_E0341 or MetaCyc_GI0O_338_MONOMER
   KEGG R05636

3. 1-Deoxy-D-xylulose-5-phosphate isomeroreductase (MNXR1818_i), EC 1.1.1.267
   H(+) + NADPH + 1-deoxy-D-xylulose 5-phosphate(2-) <=> 2-C-methyl-D-erythritol 4-phosphate(2-) + NADP(+)  (intracellular)
   Genes: SbBS512_E0166 or MetaCyc_GI0O_166_MONOMER
   KEGG R05688

4. CTP: 2-C-Methyl-D-erythritol 4-phosphate cytidylyltransferase (MNXR3483_i), EC 2.7.7.60
   H(+) + diphosphate(3-) + 4-CDP-2-C-methyl-D-erythritol(2-) <=> H(+) + 2-C-methyl-D-erythritol 4-phosphate(2-) + CTP(3-)  (intracellular)
   Genes: SbBS512_E3127 or MetaCyc_GI0O_3125_MONOMER
   KEGG R05633

5. dimethyallyl diphosphate:NADP+ oxidoreductase (MNXR57608_i), EC 1.17.1.2
   Dimethylallyl diphosphate + H2O + NADP(+) <=> H(+) + NADPH + 1-hydroxy-2-methyl-2-(E)-butenyl 4-diphosphate  (intracellular)
   Genes: SbBS512_E0033 or MetaCyc_GI0O_33_MONOMER
   KEGG R07219

6. (E)-4-hydroxy-3-methylbut-2-en-1-yl-diphosphate:oxidized ferredoxin oxidoreductase (hydrating) (MNXR57061_i), EC 1.17.7.1
   H(+) + 2-C-methyl-D-erythritol 2,4-cyclic diphosphate(2-) + 2 reduced ferredoxin <=> 2 oxidized ferredoxin + H2O + 1-hydroxy-2-methyl-2-(E)-butenyl 4-diphosphate  (intracellular)
   Genes: SbBS512_E2890 or MetaCyc_GI0O_2887_MONOMER
   KEGG R08689

7. R08210 (MNXR55241_i), EC 1.17.1.2
   Dimethylallyl diphosphate + H2O + NAD(+) <=> H(+) + NADH(2-) + 1-hydroxy-2-methyl-2-(E)-butenyl 4-diphosphate  (intracellular)
   Genes: SbBS512_E0033
   KEGG R08210

8. isopentenyl-diphosphate:NAD(P)+ oxidoreductase (MNXR57060_i), EC 1.17.1.2
   H2O + NADP(+) + Isopentenyl diphosphate <=> H(+) + NADPH + 1-hydroxy-2-methyl-2-(E)-butenyl 4-diphosphate  (intracellular)
   Genes: SbBS512_E0033 or MetaCyc_GI0O_33_MONOMER
   KEGG R05884

9. isopentenyl-diphosphate:NAD+ oxidoreductase (MNXR55660_i), EC 1.17.1.2
   H2O + NAD(+) + Isopentenyl diphosphate <=> H(+) + NADH(2-) + 1-hydroxy-2-methyl-2-(E)-butenyl 4-diphosphate  (intracellular)
   Genes: SbBS512_E0033
   KEGG R08209

10. ATP:4-(Cytidine 5'-diphospho)-2-C-methyl-D-erythritol 2-phosphotransferase (MNXR1102_i), EC 2.7.1.148
   H(+) + 4-CDP-2-C-methyl-D-erythritol 2-phosphate + ADP <=> 4-CDP-2-C-methyl-D-erythritol(2-) + ATP  (intracellular)
   Genes: SbBS512_E1372 or MetaCyc_GI0O_1372_MONOMER
   KEGG R05634

11. 2-Phospho-4-(cytidine 5'-diphospho)-2-C-methyl-D-erythritol CMP-lyase (cyclizing) (MNXR3474_i), EC 4.6.1.12
   4-CDP-2-C-methyl-D-erythritol 2-phosphate <=> 2-C-methyl-D-erythritol 2,4-cyclic diphosphate(2-) + CMP  (intracellular)
   Genes: SbBS512_E3128 or MetaCyc_GI0O_3126_MONOMER
   KEGG R05637

12. Isopentenyl-diphosphate delta3-delta2-isomerase (MNXR55657_i), EC 5.3.3.2
   Dimethylallyl diphosphate <=> Isopentenyl diphosphate  (intracellular)
   Genes: SbBS512_E3308 or MetaCyc_GI0O_3307_MONOMER
   KEGG R01123

13. GPPSYN-RXN (MNXR55238_i), EC 2.5.1.1, 2.5.1.10, 2.5.1.29
   Dimethylallyl diphosphate + Isopentenyl diphosphate <=> Geranyl diphosphate + diphosphate(3-)  (intracellular)
   Genes: SbBS512_E0342 or MetaCyc_GI0O_339_MONOMER
   KEGG R01658

14. Geranyl-diphosphate:isopentenyl-diphosphate geranyltrans-transferase (MNXR55607_i), EC 2.5.1.1, 2.5.1.10, 2.5.1.29
   Geranyl diphosphate + Isopentenyl diphosphate <=> diphosphate(3-) + Farnesyl diphosphate  (intracellular)
   Genes: SbBS512_E0342 or MetaCyc_GI0O_339_MONOMER
   KEGG R02003

15. (2E,6E)-farnesyl-diphosphate:isopentenyl-diphosphate cistransferase (adding 8 isopentenyl units) (MNXR55990_i), EC 2.5.1.31
   Farnesyl diphosphate + 8 Isopentenyl diphosphate <=> 8 diphosphate(3-) + Undecaprenyl diphosphate  (intracellular)
   Genes: SbBS512_E0167 or MetaCyc_GI0O_167_MONOMER
   KEGG R06447

16. (2E,6E)-farnesyl-diphosphate:isopentenyl-diphosphate farnesyltranstransferase (adding 5 isopentenyl units) (MNXR55805_i), EC 2.5.1.90
   Farnesyl diphosphate + 5 Isopentenyl diphosphate <=> 5 diphosphate(3-) + all-trans-Octaprenyl diphosphate  (intracellular)
   Genes: SbBS512_E3583 or MetaCyc_GI0O_3583_MONOMER
   KEGG R09248